A KEGG organism pathway
Organism: Pseudomonas frederiksbergensis (Prokaryotes > Bacteria > other Gammaproteobacteria > Pseudomonas)
Genes are placed on KEGG's reference pathway by orthology. The organism may not use every step.

[Reaction sequence 1 (genes listed for only part of it)]
1. 5-Phospho-alpha-D-ribose 1-diphosphate <=> 1-(5-Phospho-D-ribosyl)-ATP. 1-(5-Phospho-D-ribosyl)-ATP + Diphosphate <=> ATP + 5-Phospho-alpha-D-ribose 1-diphosphate (R01071, EC 2.4.2.17). Catalysed by ATP phosphoribosyltransferase: PFAS1_06815; ATP phosphoribosyltransferase regulatory subunit: PFAS1_08520.
2. 1-(5-Phospho-D-ribosyl)-ATP => Phosphoribosyl-AMP. 1-(5-Phospho-D-ribosyl)-ATP + H2O <=> Phosphoribosyl-AMP + Diphosphate (R04035, EC 3.6.1.31). Catalysed by phosphoribosyl-ATP pyrophosphohydrolase: PFAS1_09245.
3. Phosphoribosyl-AMP => 5-(5-Phospho-D-ribosylaminoformimino)-1-(5-phosphoribosyl)-imidazole-4-carboxamide. Phosphoribosyl-AMP + H2O <=> 5-(5-Phospho-D-ribosylaminoformimino)-1-(5-phosphoribosyl)-imidazole-4-carboxamide (R04037, EC 3.5.4.19). Catalysed by phosphoribosyl-AMP cyclohydrolase: hisI (PFAS1_09240).
4. 5-(5-Phospho-D-ribosylaminoformimino)-1-(5-phosphoribosyl)-imidazole-4-carboxamide <=> N-(5'-Phospho-D-1'-ribulosylformimino)-5-amino-1-(5''-phospho-D-ribosyl)-4-imidazolecarboxamide (R04640, EC 5.3.1.16). Catalysed by phosphoribosylformimino-5-aminoimidazole carboxamide ribotide isomerase: PFAS1_09525.
5. N-(5'-Phospho-D-1'-ribulosylformimino)-5-amino-1-(5''-phospho-D-ribosyl)-4-imidazolecarboxamide => D-erythro-1-(Imidazol-4-yl)glycerol 3-phosphate. N-(5'-Phospho-D-1'-ribulosylformimino)-5-amino-1-(5''-phospho-D-ribosyl)-4-imidazolecarboxamide + L-Glutamine <=> D-erythro-1-(Imidazol-4-yl)glycerol 3-phosphate + 1-(5'-Phosphoribosyl)-5-amino-4-imidazolecarboxamide + L-Glutamate (R04558, EC 4.3.2.10). Catalysed by imidazole glycerol-phosphate synthase subunit HisF: PFAS1_09520; imidazole glycerol-phosphate synthase subunit HisH: PFAS1_09535.
6. D-erythro-1-(Imidazol-4-yl)glycerol 3-phosphate => 3-(Imidazol-4-yl)-2-oxopropyl phosphate. D-erythro-1-(Imidazol-4-yl)glycerol 3-phosphate <=> 3-(Imidazol-4-yl)-2-oxopropyl phosphate + H2O (R03457, EC 4.2.1.19). Catalysed by imidazoleglycerol-phosphate dehydratase: PFAS1_09540.
7. 3-(Imidazol-4-yl)-2-oxopropyl phosphate <=> L-Histidinol phosphate. L-Histidinol phosphate + 2-Oxoglutarate <=> 3-(Imidazol-4-yl)-2-oxopropyl phosphate + L-Glutamate (R03243, EC 2.6.1.9). Catalysed by histidinol-phosphate aminotransferase: PFAS1_01225, PFAS1_06805, PFAS1_19890.
8. L-Histidinol phosphate => L-Histidinol. Reaction R03013. No gene is listed for this step.
9. L-Histidinol => L-Histidinal. L-Histidinol + NAD+ <=> L-Histidinal + NADH + H+ (R03012, EC 1.1.1.23). Catalysed by histidinol dehydrogenase: PFAS1_06810.
10. L-Histidinal => L-Histidine. L-Histidinal + H2O + NAD+ <=> L-Histidine + NADH + H+ (R01163, EC 1.1.1.23). Catalysed by histidinol dehydrogenase: PFAS1_06810.

[Reaction sequence 2]
1. L-Histidine => Urocanate. L-Histidine <=> Urocanate + Ammonia (R01168, EC 4.3.1.3). Catalysed by histidine ammonia-lyase: PFAS1_09005, PFAS1_09325, PFAS1_09330.
2. Urocanate => 4-Imidazolone-5-propanoate. 4-Imidazolone-5-propanoate <=> Urocanate + H2O (R02914, EC 4.2.1.49). Catalysed by urocanate hydratase: PFAS1_09355.
3. 4-Imidazolone-5-propanoate => N-Formimino-L-glutamate. 4-Imidazolone-5-propanoate + H2O <=> N-Formimino-L-glutamate (R02288, EC 3.5.2.7). Catalysed by imidazolonepropionase: PFAS1_09320.
4. N-Formimino-L-glutamate => N-Formyl-L-glutamate. N-Formimino-L-glutamate + H2O <=> N-Formyl-L-glutamate + Ammonia (R02286, EC 3.5.3.13). Catalysed by formimidoylglutamate deiminase: PFAS1_09370.
5. N-Formyl-L-glutamate => L-Glutamate. N-Formyl-L-glutamate + H2O <=> Formate + L-Glutamate (R00525, EC 3.5.1.68). Catalysed by N-formylglutamate deformylase: PFAS1_09315.

[Further reactions]
- N-Methylhistamine => Methylimidazole acetaldehyde. N-Methylhistamine + H2O + Oxygen <=> Methylimidazole acetaldehyde + Ammonia + Hydrogen peroxide (R04674, EC 1.4.3.4). Catalysed by monoamine oxidase: PFAS1_13255.

This pathway is Histidine metabolism - Pseudomonas frederiksbergensis.
KEGG pathway pfk00340
Class: Metabolism > Amino acid metabolism

[Modules complete in this genome]
- Histidine biosynthesis, PRPP => histidine (M00026)
- Histidine degradation, histidine => N-formiminoglutamate => glutamate (M00045)
